One subsystem of EMBL GEMs Corynebacterium capitovis DSM 44611, a genome-scale metabolic model of Corynebacterium capitovis DSM 44611: 3 reactions and 3 genes.
The model file names no subsystems; reactions are grouped by the subsystem or pathway that their identifiers have in BiGG, VMH, KEGG or MetaCyc, so a group may be only a fragment of its pathway.

- ATP + CoA + Hexadecanoate (n-C16:0) -> AMP + Palmitoyl-CoA (n-C16:0CoA) + Diphosphate in the cytosol. Fatty acid  CoA ligase  hexadecanoate (EC 6.2.1.3), encoded by WP_018016580.1 or WP_018016634.1 or WP_018017397.1.
- ATP + CoA + Hexadecenoate (n-C16:1) -> AMP + Hexadecenoyl-CoA (n-C16:1CoA) + Diphosphate in the cytosol. Fatty acid  CoA ligase  hexadecenoate, encoded by WP_018016580.1 or WP_018017397.1.
- ATP + CoA + Octadecenoate (n-C18:1) -> AMP + Octadecenoyl-CoA (n-C18:1CoA) + Diphosphate in the cytosol. Fatty acid  CoA ligase  octadecenoate, encoded by WP_018016580.1 or WP_018017397.1.

Genes: WP_018016580.1, WP_018016634.1, WP_018017397.1

Subsystem: Fatty acid activation